# DNA damage response > homologous recombination repair (HR) > BRCC DNA-damage response complex > component RAD51

Organism: Zostera marina
Source: MapMan bin assignment (PLAZA 5.0)

Genes assigned to this bin (1):
- Zosma03g25360

Identifier: 14.3.2.4
Parent bin: DNA damage response > homologous recombination repair (HR) > BRCC DNA-damage response complex
